Organism: Certhia brachydactyla. Proteins placed by automatic annotation (unreviewed entries).

Member: Delta(14)-sterol reductase (EC 1.3.1.70). Genes: Lbr (CERBRA_R02423, A0A7L1WQX4)
  4,4-dimethyl-5alpha-cholesta-8,24-dien-3beta-ol + NADP(+) = 4,4-dimethyl-5alpha-cholesta-8,14,24-trien-3beta-ol + NADPH + H(+) [RHEA:18561]
  4,4-dimethyl-8,14-cholestadien-3beta-ol + NADPH + H(+) = 4,4-dimethyl-5alpha-cholest-8-en-3beta-ol + NADP(+) [RHEA:46812]
  5alpha-cholest-8,14-dien-3beta-ol + NADPH + H(+) = 5alpha-cholest-8-en-3beta-ol + NADP(+) [RHEA:46456]
Member: diphosphomevalonate decarboxylase (EC 4.1.1.33). Genes: Mvd (CERBRA_R12254, A0A7L1W630)
  (R)-5-diphosphomevalonate + ATP = isopentenyl diphosphate + ADP + CO2 + phosphate [RHEA:23732]
Member: 7-dehydrocholesterol reductase (EC 1.3.1.21). Genes: Dhcr7 (CERBRA_R13042, A0A7L1VVG1)
  cholesterol + NADP(+) = 7-dehydrocholesterol + NADPH + H(+) [RHEA:23984]
  7-dehydrodesmosterol + NADPH + H(+) = desmosterol + NADP(+) [RHEA:46740]

Pathway: cholesterol biosynthesis (steroid biosynthesis) in Certhia brachydactyla.
